Polyamine metabolism > polyamine degradation > FAD-dependent polyamine oxidase activities > polyamine oxidase (PAO5)
Setaria italica, MapMan bin assignment (PLAZA 5.0)

Identifier: 8.5.2.3
Parent bin: Polyamine metabolism > polyamine degradation > FAD-dependent polyamine oxidase activities

Genes assigned to this bin (1):
- Seita.5G291400
